EMBL GEMs Treponema pedis str T A4: Glycine and Serine Metabolism
Organism: Treponema pedis str T A4
3 reactions and 5 genes.
The model file names no subsystems; reactions are grouped by the subsystem or pathway that their identifiers have in BiGG, VMH, KEGG or MetaCyc, so a group may be only a fragment of its pathway.

- L-Serine + 5,6,7,8-Tetrahydrofolate <=> Glycine + H2O + 5,10-Methylenetetrahydrofolate in the cytosol. Glycine hydroxymethyltransferase, reversible (EC 2.1.2.1), encoded by WP_020964561.1.
- Acetyl-CoA + Glycine <=> L-2-Amino-3-oxobutanoate + CoA in the cytosol. Glycine C-acetyltransferase (EC 2.3.1.37), encoded by WP_024465318.1.
- L-Serine => Ammonium + Pyruvate in the cytosol. L-serine deaminase (EC 4.3.1.19), encoded by WP_024465282.1 or (WP_020964017.1 and WP_020964018.1).